L-ornithine biosynthesis II

Organism: Capsicum annuum
Source: CannuumCyc enzyme list, placed on PMN pathways by enzyme name (computationally predicted pathway/genome database)

Steps:
1. NAD(P)H + 2-oxoglutarate + ammonium + H+ <=> NAD(P)+ + H2O + L-glutamate (EC 1.4.1.3; GLUTAMATE-DEHYDROGENASE-NADP+-RXN)
   enzyme: glutamate dehydrogenase, encoded by CA10g21570, CA01g21610, CA03g14730, CA05g14860
2. L-glutamate + ATP => γ-L-glutamyl 5-phosphate + ADP (EC 2.7.2.11; GLUTKIN-RXN)
   enzyme: glutamate 5-kinase, encoded by CA06g06110, CA08g03890, CA08g03900
3. γ-L-glutamyl 5-phosphate + NADPH + H+ => L-glutamate 5-semialdehyde + phosphate + NADP+ (EC 1.2.1.41; GLUTSEMIALDEHYDROG-RXN)
   enzyme: glutamate-5-semialdehyde dehydrogenase, encoded by CA06g06110, CA08g03890, CA08g03900
4. L-glutamate + L-glutamate 5-semialdehyde => L-ornithine + 2-oxoglutarate (EC 2.6.1.13; ORNITHINE-GLU-AMINOTRANSFERASE-RXN)
   enzyme: ornithine aminotransferase, encoded by CA08g05500

Genes (8): CA10g21570, CA01g21610, CA03g14730, CA05g14860, CA06g06110, CA08g03890, CA08g03900, CA08g05500

Identifier: ARGININE-SYN4-PWY
Pathway class: L-Ornithine Biosynthesis
Evidence in the reference record: computational

Summary (from the reference record of this pathway):
General Background L-ornithine is an amino acid, but it is not a component of proteins nor is it coded for by DNA. In mammals, it plays a role in the urea cycle for the disposal of ammonia where it is synthesized from L-arginine by arginase 1. It is also a precursor of L-arginine synthesis in the urea cycle and nitric oxide biosynthesis II (mammals). The initial steps of ornithine biosynthesis in lower organisms proceeds either via N acetylated intermediates or the use of a dedicated carrier protein to protect the intermediates. This is presumed to prevent the spontaneous cyclization of glutamate derivatives, which leads to proline biosynthesis [PMID 12633501]. Indeed in mammals, L-glutamate-5-semialdehyde can spontaneously cyclize to (S)-1-pyrroline-5-carboxylate, an intermediate in L-proline biosynthesis I. In lower organisms that lack the nitric oxide biosynthesis II (mammals) and urea cycle, ornithine participates in the de novo biosynthesis of L-arginine. About this Pathway This pathway describes the de novo biosynthesis of L-ornithine from 2-oxoglutarate which occurs in the mitochondria. L-glutamate is formed from 2-oxoglutarate within the mitochondrial matrix by the mitochondrial glutamate dehydrogenases [PMID 8207021]. L-glutamate is then converted to L-glutamate-5-semialdehyde by mitochondrial δ-1-pyrroline-5-carboxylate synthase [PMID 8761662]. The conversion of L-glutamate-5-semialdehyde to L-ornithine occurs within the mitochondrial lumen by ornithine aminotransferase [PMID 2507357]. At this point, L-ornithine can enter either nitric oxide biosynthesis II (mammals) or urea cycle to synthesize L-arginine.
